Cell division > cytokinesis > phragmoplast disassembly > NACK-PQR signalling pathway > MAPK-kinase (NQK/ANQ)
Physcomitrium patens, MapMan bin assignment (MapMan store resource 542)

Identifier: 13.4.4.1.3
Parent bin: Cell division > cytokinesis > phragmoplast disassembly > NACK-PQR signalling pathway

Genes assigned to this bin (3):
- pp3c16_11030v3.1
- pp3c25_9020v3.1
- pp3c10_22760v3.1
